Menaquinone biosynthesis in Roseimicrobium ORNL1

Genome GCF_011044495.1 (Verrucomicrobiota); 7 of 12 orthologous groups present.

- MenF, Isochorismate synthase (COG1169; EC 5.4.4.2): G5S37_RS23850 (WP_165207357.1, 340 aa)
  chorismate = isochorismate
- MenD, 2-succinyl-5-enolpyruvyl-6-hydroxy-3-cyclohexene-1-carboxylate synthase (COG1165; EC 2.2.1.9): G5S37_RS23845 (WP_165207356.1, 537 aa)
  isochorismate + 2-oxoglutarate + H(+) = 5-enolpyruvoyl-6-hydroxy-2-succinyl-cyclohex-3-ene-1-carboxylate + CO2
- MenH, 2-succinyl-6-hydroxy-2,4-cyclohexadiene-1-carboxylate synthase (COG0596; EC 4.2.99.20): G5S37_RS02965 (WP_165200685.1, 309 aa), G5S37_RS05065 (WP_165201477.1, 335 aa), G5S37_RS11535 (WP_165203870.1, 267 aa), G5S37_RS12270 (WP_240914859.1, 363 aa), G5S37_RS12280 (WP_206026419.1, 229 aa), G5S37_RS12770 (WP_165204476.1, 274 aa), G5S37_RS18405 (WP_206026047.1, 418 aa), G5S37_RS19265 (WP_206026061.1, 296 aa), G5S37_RS20255 (WP_165206258.1, 270 aa), G5S37_RS22335 (WP_240914692.1, 566 aa)
  5-enolpyruvoyl-6-hydroxy-2-succinyl-cyclohex-3-ene-1-carboxylate = (1R,6R)-6-hydroxy-2-succinyl-cyclohexa-2,4-diene-1-carboxylate + pyruvate
- MenE/FadK, O-succinylbenzoic acid-CoA ligase (COG0318; EC 6.2.1.26): G5S37_RS04260 (WP_165201178.1, 604 aa), G5S37_RS07120 (WP_165202186.1, 602 aa), G5S37_RS19810 (WP_165206174.1, 392 aa), G5S37_RS22150 (WP_165206740.1, 428 aa), G5S37_RS26195 (WP_165208191.1, 730 aa), G5S37_RS30730 (WP_206026228.1, 864 aa)
  2-succinylbenzoate + ATP + CoA = 2-succinylbenzoyl-CoA + AMP + diphosphate
- MenB, 1,4-dihydroxy-2-naphthoyl-CoA synthase (COG0447; EC 4.1.3.36): G5S37_RS19790 (WP_165206170.1, 270 aa)
  2-succinylbenzoyl-CoA + H(+) = 1,4-dihydroxy-2-naphthoyl-CoA + H2O
- FadM, 1,4-dihydroxy-2-naphthoyl-CoA hydrolase (COG0824; EC 3.1.2.28): G5S37_RS08630 (WP_165202746.1, 136 aa), G5S37_RS11845 (WP_165211529.1, 158 aa), G5S37_RS30510 (WP_206026225.1, 144 aa)
  1,4-dihydroxy-2-naphthoyl-CoA + H2O = 1,4-dihydroxy-2-naphthoate + CoA + H(+)
- MenA, 1,4-dihydroxy-2-naphthoate polyprenyltransferase (COG1575; EC 2.5.1.74): G5S37_RS10015 (WP_165203300.1, 310 aa)
  an all-trans-polyprenyl diphosphate + 1,4-dihydroxy-2-naphthoate + H(+) = a 2-demethylmenaquinol + CO2 + diphosphate
Not found in this genome: MenC (COG1441), MqnA (COG1427), Add (COG1816), MtnN (COG0775), MqnD (COG2107)
